A KEGG organism pathway
Organism: Clostridium fermenticellae (Prokaryotes > Bacteria > Clostridia > Clostridium)
The steps and any description are KEGG's general ones. This genome's genes are matched to them by orthology.

Genes:
rpoB (D4Z93_01270): DNA-directed RNA polymerase subunit beta [K03043; EC 2.7.7.6]
rpoC (D4Z93_01275): DNA-directed RNA polymerase subunit beta' [K03046; EC 2.7.7.6]
D4Z93_01455: DNA-directed RNA polymerase subunit alpha [K03040; EC 2.7.7.6]
D4Z93_05570: DNA-directed RNA polymerase subunit omega [K03060; EC 2.7.7.6]

The pathway described above: RNA polymerase - Clostridium fermenticellae
KEGG pathway cfer03020
Class: Genetic Information Processing > Transcription
